Succinyl-CoA degradation in Diceros bicornis minor

Class: Ketone metabolism. Proteins placed by automatic annotation (unreviewed entries).

Sub-pathway: acetoacetyl-CoA from succinyl-CoA
Step 1 of 1: 3-oxoacid CoA-transferase (EC 2.8.3.5). Genes: HPG69_014527 (A0A7J7E3G3)
  a 3-oxo acid + succinyl-CoA = a 3-oxoacyl-CoA + succinate [RHEA:24564]
  acetoacetate + succinyl-CoA = acetoacetyl-CoA + succinate [RHEA:25480]
